TRNA-queuosine biosynthesis in Flavobacterium branchiophilum FL-15

Class: tRNA modification. Proteins placed by automatic annotation (unreviewed entries).

Member: tRNA-guanosine(34) preQ1 transglycosylase (EC 2.4.2.29). Genes: tgt (FBFL15_1298, G2Z0I5)
  7-aminomethyl-7-carbaguanine + guanosine(34) in tRNA = 7-aminomethyl-7-carbaguanosine(34) in tRNA + guanine [RHEA:24104]
Member: S-adenosylmethionine:tRNA ribosyltransferase-isomerase (EC 2.4.99.17). Genes: queA (FBFL15_2615, G2Z083)
  7-aminomethyl-7-carbaguanosine(34) in tRNA + S-adenosyl-L-methionine = epoxyqueuosine(34) in tRNA + adenine + L-methionine + 2 H(+) [RHEA:32155]
Member: epoxyqueuosine reductase (EC 1.17.99.6). Genes: queG (FBFL15_0341, G2Z4J9)
  epoxyqueuosine(34) in tRNA + AH2 = queuosine(34) in tRNA + A + H2O [RHEA:32159]
